Organism: Corynebacterium humireducens NBRC 106098 = DSM 45392. Proteins placed by automatic annotation (unreviewed entries).

Sub-pathway: 7,8-diaminononanoate from 8-amino-7-oxononanoate (SAM route)
Step 1 of 1: adenosylmethionine--8-amino-7-oxononanoate transaminase (EC 2.6.1.62). Genes: bioA (B842_06340, A0A0B5D7L4)
  (8S)-8-amino-7-oxononanoate + S-adenosyl-L-methionine = S-adenosyl-4-methylsulfanyl-2-oxobutanoate + (7R,8S)-7,8-diammoniononanoate [RHEA:16861]

Sub-pathway: biotin from 7,8-diaminononanoate
Step 1 of 2: dethiobiotin synthase (EC 6.3.3.3). Genes: bioD (B842_06345, A0A0B5DA86)
  (7R,8S)-7,8-diammoniononanoate + CO2 + ATP = (4R,5S)-dethiobiotin + ADP + phosphate + 3 H(+) [RHEA:15805]
Step 2 of 2: biotin synthase (EC 2.8.1.6). Genes: bioB (B842_00235, A0A0B5D4M9)
  (4R,5S)-dethiobiotin + (sulfur carrier)-SH + 2 reduced [2Fe-2S]-[ferredoxin] + 2 S-adenosyl-L-methionine = (sulfur carrier)-H + biotin + 2 5'-deoxyadenosine + 2 L-methionine + 2 oxidized [2Fe-2S]-[ferredoxin] [RHEA:22060]

Pathway: biotin biosynthesis (cofactor biosynthesis) in Corynebacterium humireducens NBRC 106098 = DSM 45392.
